Transport in Lactobacillus oryzae JCM 18671 SG293
Subsystem of EMBL GEMs Lactobacillus oryzae JCM 18671 SG293, a genome-scale metabolic model of Lactobacillus oryzae JCM 18671 SG293. It holds 73 reactions and 61 genes.
The model file names no subsystems; reactions are grouped by the subsystem or pathway that their identifiers have in BiGG, VMH, KEGG or MetaCyc, so a group may be only a fragment of its pathway.

- H+ [extracellular space] + 2-Phosphoglycolate [extracellular space] <=> 2-Phosphoglycolate [cytosol] + H+ [cytosol]. 2 Phosphoglycolate transport inout via proton symport, no gene assigned.
- 3'-AMP [extracellular space] + H+ [extracellular space] <=> H+ [cytosol] + 3'-AMP [cytosol]. 3  AMP transport inout via proton symport, no gene assigned.
- L Arabinitol [extracellular space] <=> L Arabinitol [cytosol]. L arabinitol transport via passive diffusion, no gene assigned.
- ATP [cytosol] + H2O [cytosol] + R Acetoin [extracellular space] => ADP [cytosol] + H+ [cytosol] + Phosphate [cytosol] + R Acetoin [cytosol]. Acetoin transport via ABC system, no gene assigned.
- Putrescine [cytosol] + Agmatine [periplasm] <=> Agmatine [cytosol] + Putrescine [periplasm]. Agmatine/putrescine antiporter (periplasm), no gene assigned.
- ATP [cytosol] + Calcium [cytosol] + H2O [cytosol] => ADP [cytosol] + H+ [cytosol] + Phosphate [cytosol] + Calcium [extracellular space]. Calcium efflux  via ABC system (EC 3.6.3, 3.6.3.8), encoded by WP_034528341.1.
- ATP [cytosol] + Cadmium [cytosol] + H2O [cytosol] => ADP [cytosol] + H+ [cytosol] + Phosphate [cytosol] + Cadmium [extracellular space]. Cadmium transport out via ABC system (EC 3.6.3.46), encoded by WP_034526060.1 or WP_034529764.1.
- Cadmium [cytosol] + H+ [extracellular space] + Potassium [extracellular space] => H+ [cytosol] + Potassium [cytosol] + Cadmium [extracellular space]. Cadminum transport out via antiport, encoded by WP_034529393.1.
- ATP [cytosol] + H2O [cytosol] + Choline [extracellular space] => ADP [cytosol] + Choline [cytosol] + H+ [cytosol] + Phosphate [cytosol]. Choline transport via ABC system, encoded by (WP_034527534.1 and WP_034527537.1) or (WP_034525575.1 and WP_034525578.1 and WP_034525831.1 and WP_034525833.1).
- ATP [cytosol] + H2O [cytosol] + Choline sulfate [extracellular space] => ADP [cytosol] + H+ [cytosol] + Phosphate [cytosol] + Choline sulfate [cytosol]. Choline sulfate transport in via ABC system, encoded by WP_034525575.1 and WP_034525578.1 and WP_034525831.1 and WP_034525833.1.
- H+ [extracellular space] + L-Citrulline [extracellular space] <=> L-Citrulline [cytosol] + H+ [cytosol]. Citrulline reversible transport via proton symport, no gene assigned.
- ATP [cytosol] + H2O [cytosol] + Co2+ [extracellular space] => ADP [cytosol] + Co2+ [cytosol] + H+ [cytosol] + Phosphate [cytosol]. Cobalt transport via ABC system, encoded by (WP_034528703.1 and WP_051907251.1) or (WP_034529002.1 and WP_034529004.1 and WP_034529006.1).
- CoA [extracellular space] <=> CoA [cytosol]. COAt, no gene assigned.
- ATP [cytosol] + H2O [cytosol] + L-Carnitine [extracellular space] => ADP [cytosol] + L-Carnitine [cytosol] + H+ [cytosol] + Phosphate [cytosol]. L-carnitine transport via ABC system, encoded by (WP_034527534.1 and WP_034527537.1) or (WP_034525575.1 and WP_034525578.1 and WP_034525831.1 and WP_034525833.1).
- Cytosine [extracellular space] + H+ [extracellular space] => Cytosine [cytosol] + H+ [cytosol]. Cytosine transport in via proton symport, encoded by WP_034529588.1.
- ATP [cytosol] + Cu2+ [cytosol] + H2O [cytosol] => ADP [cytosol] + H+ [cytosol] + Phosphate [cytosol] + Cu2+ [extracellular space]. Copper export via ATPase (EC 3.6.3.4), encoded by WP_034525823.1 or WP_034526113.1.
- Cytidine [extracellular space] + H+ [extracellular space] => Cytidine [cytosol] + H+ [cytosol]. Cytidine transport in via proton symport, encoded by WP_034529100.1.
- H+ [extracellular space] + Diacetyl [cytosol] => H+ [cytosol] + Diacetyl [extracellular space]. Diacetyl transport out via proton antiport, no gene assigned.
- D-Alanine [extracellular space] + H+ [extracellular space] <=> D-Alanine [cytosol] + H+ [cytosol]. D-alanine transport via proton symport, encoded by WP_034525974.1 or WP_034527992.1.
- Dodecanoate (n-C12:0) [periplasm] + H+ [periplasm] => Dodecanoate (n-C12:0) [cytosol] + H+ [cytosol]. Dodecanoate transport via proton symport, no gene assigned.
- H+ [extracellular space] + Dextrin [extracellular space] => H+ [cytosol] + Dextrin [cytosol]. Dextrin transport in via proton symport, no gene assigned.
- Dihydroxyacetone [extracellular space] <=> Dihydroxyacetone [cytosol]. Dihydroxyacetone transport via facilitated diffusion, no gene assigned.
- ATP [cytosol] + H2O [cytosol] + Cys-Gly [extracellular space] => ADP [cytosol] + Cys-Gly [cytosol] + H+ [cytosol] + Phosphate [cytosol]. Dipeptide transport via ABC system  cgly, encoded by WP_034527239.1 and WP_034527242.1 and WP_034527245.1 and WP_034527248.1.
- H+ [extracellular space] + D-Serine [extracellular space] <=> H+ [cytosol] + D-Serine [cytosol]. D-serine transport via proton symport, encoded by WP_034525974.1 or WP_034527992.1.
- ATP [cytosol] + H2O [cytosol] + Fe2+ [extracellular space] => ADP [cytosol] + Fe2+ [cytosol] + H+ [cytosol] + Phosphate [cytosol]. Iron (II) transport via ABC system, encoded by WP_034527118.1.
- H+ [extracellular space] + Folate [extracellular space] <=> H+ [cytosol] + Folate [cytosol]. Folate transport via proton simport, no gene assigned.
- Fumarate [extracellular space] + H+ [extracellular space] <=> Fumarate [cytosol] + H+ [cytosol]. Fumarate reversible transport via symport, no gene assigned.
- D-Galacturonate [extracellular space] + H+ [extracellular space] <=> D-Galacturonate [cytosol] + H+ [cytosol]. D-galacturonate transport via proton symport, reversible, encoded by WP_034526333.1.
- ATP [cytosol] + H2O [cytosol] + Gamma-butyrobetaine [extracellular space] => ADP [cytosol] + Gamma-butyrobetaine [cytosol] + H+ [cytosol] + Phosphate [cytosol]. Gamma butyrobetaine transport in via ABC system, encoded by WP_034525575.1 and WP_034525578.1 and WP_034525831.1 and WP_034525833.1.
- H+ [extracellular space] + D Gluconate [extracellular space] => H+ [cytosol] + D Gluconate [cytosol]. D gluconate transport via proton symport, encoded by WP_034529062.1.
- D-Gluconate [extracellular space] + H+ [extracellular space] <=> D-Gluconate [cytosol] + H+ [cytosol]. D-gluconate transport via proton symport, reversible, encoded by WP_034527076.1 or WP_034529062.1.
- D-Glucuronate [extracellular space] + H+ [extracellular space] <=> D-Glucuronate [cytosol] + H+ [cytosol]. D-glucuronate transport via proton symport, reversible, encoded by WP_034526333.1.
- ATP [cytosol] + H2O [cytosol] + L-Glutamine [extracellular space] => ADP [cytosol] + L-Glutamine [cytosol] + H+ [cytosol] + Phosphate [cytosol]. L-glutamine transport via ABC system (EC 3.6.3.21), encoded by WP_034527230.1 and WP_034527233.1 and WP_034527235.1 and WP_034529147.1.
- ATP [cytosol] + H2O [cytosol] + L-Glutamate [extracellular space] => ADP [cytosol] + L-Glutamate [cytosol] + H+ [cytosol] + Phosphate [cytosol]. L-glutamate transport via ABC system (EC 3.6.3.21), encoded by WP_034529147.1 and WP_034529351.1.
- L-Glutamate [extracellular space] + H+ [extracellular space] <=> L-Glutamate [cytosol] + H+ [cytosol]. L glutamate transport via proton symport  reversible, encoded by WP_034529014.1.
- L-Glutamate [extracellular space] + Sodium [extracellular space] => L-Glutamate [cytosol] + Sodium [cytosol]. Na+/glutamate symport, encoded by WP_034529014.1.
- ATP [cytosol] + H2O [cytosol] + Glycine betaine [extracellular space] => ADP [cytosol] + Glycine betaine [cytosol] + H+ [cytosol] + Phosphate [cytosol]. Glycine betaine transport via ABC system, encoded by (WP_034527534.1 and WP_034527537.1) or (WP_034528211.1 and WP_034528213.1 and WP_034528269.1) or (WP_034525575.1 and WP_034525578.1 and WP_034525831.1 and WP_034525833.1).
- Glycine betaine [extracellular space] + H+ [extracellular space] <=> Glycine betaine [cytosol] + H+ [cytosol]. Glycine betaine transport via proton symport, reversible, no gene assigned.
- Glycerol [extracellular space] => Glycerol [cytosol]. Glycerol transport via uniport (facilitated diffusion), encoded by WP_034525928.1.
- H+ [periplasm] + Hexadecanoate (n-C16:0) [periplasm] => H+ [cytosol] + Hexadecanoate (n-C16:0) [cytosol]. Hexadecanoate transport via proton symport, encoded by WP_034526541.1.
- H+ [extracellular space] + L-Isoleucine [extracellular space] <=> H+ [cytosol] + L-Isoleucine [cytosol]. L isoleucine reversible transport via proton symport, encoded by WP_034526626.1.
- Potassium [extracellular space] => Potassium [cytosol]. Potassium transport via uniport (facilitated diffusion), encoded by WP_034527572.1.
- H+ [extracellular space] + L-Leucine [extracellular space] <=> H+ [cytosol] + L-Leucine [cytosol]. L leucine reversible transport via proton symport, encoded by WP_034526626.1.
- ATP [cytosol] + H2O [cytosol] + Maltoheptaose [extracellular space] => ADP [cytosol] + H+ [cytosol] + Maltoheptaose [cytosol] + Phosphate [cytosol]. MALTHPabc, no gene assigned.
- ATP [cytosol] + H2O [cytosol] + L-Methionine [extracellular space] => ADP [cytosol] + H+ [cytosol] + L-Methionine [cytosol] + Phosphate [cytosol]. L-methionine transport via ABC system, encoded by WP_034527591.1 and WP_034527593.1 and WP_034527594.1.
- ATP [cytosol] + H2O [cytosol] + L Methionine S oxide [extracellular space] => ADP [cytosol] + H+ [cytosol] + Phosphate [cytosol] + L Methionine S oxide [cytosol]. L methionine S oxide transport via ABC system, encoded by WP_034527591.1 and WP_034527593.1 and WP_034527594.1.
- ATP [cytosol] + H2O [cytosol] + L methionine R oxide [extracellular space] => ADP [cytosol] + H+ [cytosol] + Phosphate [cytosol] + L methionine R oxide [cytosol]. L methionine R oxide transport via ABC system, encoded by WP_034527591.1 and WP_034527593.1 and WP_034527594.1.
- ATP [cytosol] + H2O [cytosol] + Magnesium [extracellular space] => ADP [cytosol] + H+ [cytosol] + Magnesium [cytosol] + Phosphate [cytosol]. Magnesium transport via ABC system (EC 3.6.3.2), encoded by WP_034525756.1.
- H+ [extracellular space] + Mn2+ [extracellular space] => H+ [cytosol] + Mn2+ [cytosol]. Manganese transport in via proton symport, encoded by WP_034528760.1.
- Sodium [cytosol] + 2 H+ [extracellular space] => 2 H+ [cytosol] + Sodium [extracellular space]. Sodium proton antiporter (H:NA is 2), encoded by WP_051907229.1.
- H+ [periplasm] + Undecaprenyl diphosphate galactose-rhamnose-mannose-abequose-acetyl [cytosol] => H+ [cytosol] + Undecaprenyl diphosphate galactose-rhamnose-mannose-abequose-acetyl [periplasm]. O-antigen unit (O5) translocase, no gene assigned.
- Undecaprenyl diphosphate galactose-rhamnose-mannose-abequose-acetyl [periplasm] => Undecaprenyl diphosphate galactose-rhamnose-mannose-abequose-acetyl [extracellular space]. O-antigen unit (O5) translocase, no gene assigned.
- H+ [periplasm] + Octadecanoate (n-C18:0) [periplasm] => H+ [cytosol] + Octadecanoate (n-C18:0) [cytosol]. Octadecanoate transport via proton symport, no gene assigned.
- H+ [extracellular space] + L Ornithine [extracellular space] => H+ [cytosol] + L Ornithine [cytosol]. Ornithine transport in via proton symport, no gene assigned.
- ATP [cytosol] + H2O [cytosol] + Phosphate [extracellular space] => ADP [cytosol] + H+ [cytosol] + 2 Phosphate [cytosol]. Phosphate transport via ABC system (EC 3.6.3.27), encoded by WP_034526320.1 or (WP_034526320.1 and WP_034526322.1 and WP_034526325.1 and WP_034526327.1 and WP_034526329.1).
- ATP [cytosol] + H2O [cytosol] + L-Proline [extracellular space] => ADP [cytosol] + H+ [cytosol] + Phosphate [cytosol] + L-Proline [cytosol]. L-proline transport via ABC system, encoded by WP_034527534.1 and WP_034527537.1.
- H+ [extracellular space] + O-Phospho-L-serine [extracellular space] <=> H+ [cytosol] + O-Phospho-L-serine [cytosol]. O Phospho L serine transport in via proton symport, no gene assigned.
- ATP [cytosol] + H2O [cytosol] + D-Ribose [extracellular space] => ADP [cytosol] + H+ [cytosol] + Phosphate [cytosol] + D-Ribose [cytosol]. D-ribose transport via ABC system (EC 3.6.3.17), encoded by WP_034527086.1 and WP_034529563.1.
- H+ [extracellular space] + Riboflavin [extracellular space] => H+ [cytosol] + Riboflavin [cytosol]. Riboflavin transport in via proton symport, encoded by WP_051907176.1.
- H+ [extracellular space] + L-Serine [extracellular space] <=> H+ [cytosol] + L-Serine [cytosol]. L serine reversible transport via proton symport, encoded by WP_034525974.1 or WP_034527992.1.
- H+ [extracellular space] + Shikimate [extracellular space] <=> H+ [cytosol] + Shikimate [cytosol]. SKMt2, no gene assigned.
- ATP [cytosol] + H2O [cytosol] + Spermidine [extracellular space] => ADP [cytosol] + H+ [cytosol] + Phosphate [cytosol] + Spermidine [cytosol]. Spermidine transport via ABC system (EC 3.6.3.31), encoded by WP_034528239.1 and WP_034528241.1 and WP_034528243.1 and WP_034528244.1.
- ATP [cytosol] + H2O [cytosol] + Thiamin [extracellular space] => ADP [cytosol] + H+ [cytosol] + Phosphate [cytosol] + Thiamin [cytosol]. Thiamine transport via ABC system, no gene assigned.
- H+ [extracellular space] + Thymidine [extracellular space] => H+ [cytosol] + Thymidine [cytosol]. Thymidine transport in via proton symport, encoded by WP_034529100.1.
- H+ [extracellular space] + Thymine [extracellular space] <=> H+ [cytosol] + Thymine [cytosol]. Thymine transport inout via proton symport, no gene assigned.
- Phosphoenolpyruvate [cytosol] + Trehalose [extracellular space] => Pyruvate [cytosol] + Alpha,alpha'-Trehalose 6-phosphate [cytosol]. Trehalose transport via PEP:Pyr PTS (EC 2.7.1.69), no gene assigned.
- H+ [periplasm] + Tetradecanoate (n-C14:0) [periplasm] => H+ [cytosol] + Tetradecanoate (n-C14:0) [cytosol]. Tetradecanoate transport via proton symport, no gene assigned.
- H+ [extracellular space] + Urate [extracellular space] <=> H+ [cytosol] + Urate [cytosol]. Urate permease, encoded by WP_034528275.1.
- H+ [extracellular space] + L-Valine [extracellular space] <=> H+ [cytosol] + L-Valine [cytosol]. L valine reversible transport via proton symport, encoded by WP_034526626.1.
- H+ [extracellular space] + Xanthine [extracellular space] => H+ [cytosol] + Xanthine [cytosol]. Xanthine transport in via proton symport, encoded by WP_034528275.1.
- H+ [extracellular space] + D-Xylose [extracellular space] => H+ [cytosol] + D-Xylose [cytosol]. D-xylose transport in via proton symport, no gene assigned.
- Citrate [extracellular space] + H+ [extracellular space] + Zinc [extracellular space] => Citrate [cytosol] + H+ [cytosol] + Zinc [cytosol]. Citrate transport in via Zn complex, no gene assigned.
- Zinc [cytosol] + H+ [extracellular space] + Potassium [extracellular space] => H+ [cytosol] + Potassium [cytosol] + Zinc [extracellular space]. Zinc transport out via antiport, encoded by WP_034529393.1.